Pathway: Biosynthesis of vancomycin group antibiotics - Streptomyces longhuiensis
KEGG pathway slon01055
Organism: Streptomyces longhuiensis (Prokaryotes > Bacteria > Actinomycetota > Streptomyces)
The steps and any description are KEGG's general ones. This genome's genes are matched to them by orthology.
Class: Metabolism > Metabolism of terpenoids and polyketides

[Reactions]
  dTDP-glucose => dTDP-4-oxo-6-deoxy-D-glucose. dTDP-glucose <=> dTDP-4-oxo-6-deoxy-D-glucose + H2O (R06513, EC 4.2.1.46). Catalysed by dTDP-glucose 4,6-dehydratase: rfbB (LGI35_31690).

[Other genes on the map]
  LGI35_44440: glycosyltransferase [K16444; EC 2.4.1.310]
